Carbohydrate metabolism > sucrose metabolism > degradation > invertase activities > acid beta-fructofuranosidase (VIN)
Trochodendron aralioides, MapMan bin assignment (PLAZA 5.0)

Identifier: 3.1.4.1.2
Parent bin: Carbohydrate metabolism > sucrose metabolism > degradation > invertase activities

Genes assigned to this bin (3):
- TAR374G0839
- TAR375G0505
- TAR629G3323
